L-ascorbate biosynthesis in Amycolatopsis xylanica

Class: Cofactor biosynthesis. Proteins placed by automatic annotation (unreviewed entries).

Other members. Genes: SAMN05421504_1021127 (A0A1H3AZZ6)
